Peptidoglycan recycling in Aliidiomarina iranensis

Class: Cell wall biogenesis. Proteins placed by automatic annotation (unreviewed entries).

Member: anhydro-N-acetylmuramic acid kinase (EC 2.7.1.170). Genes: anmK (CWE08_07905, A0A432VV62)
  1,6-anhydro-N-acetyl-beta-muramate + ATP + H2O = N-acetyl-D-muramate 6-phosphate + ADP + H(+) [RHEA:24952]
Member: UDP-N-acetylmuramate L-alanyl-gamma-D-glutamyl-meso-2,6-diaminoheptanedioate ligase (EC 6.3.2.45). Genes: mpl (CWE08_07785, A0A432VV61)
  UDP-N-acetyl-alpha-D-muramate + L-alanyl-gamma-D-glutamyl-meso-2,6-diaminopimelate + ATP = UDP-N-acetyl-alpha-D-muramoyl-L-alanyl-gamma-D-glutamyl-meso-2,6-diaminopimelate + ADP + phosphate + H(+) [RHEA:29563]
Other members. Genes: nagZ (CWE08_06550, A0A432VX49)
